# Cornified envelope formation - Occallatibacter riparius
KEGG pathway orp04382
Organism: Occallatibacter riparius (Prokaryotes > Bacteria > Acidobacteriota > Occallatibacter)
Projected from a reference pathway through KEGG orthologs, so not all of it need apply to this organism.
Only part of this genome's gene assignments is listed here.
Class: Organismal Systems > Development and regeneration

## Genes
* hutH (MOP44_20215): histidine ammonia-lyase [K01745; EC 4.3.1.3]
